AGORA2 Gemmiger formicilis ERR1203953: Glycerophospholipid metabolism (part 2 of 2)
Organism: Gemmiger formicilis ERR1203953
157 reactions and 15 genes.
Reactions are grouped by the subsystem they have in other AGORA2 strains.

80. anteisoheptadecanoyl-CDPdiacylglycerol-serine O-phosphatidyltransferase, EC 2.7.8.8
   CDP-1,2-dianteisoheptadecanoylglycerol (14-methyl-hexadecanoyl, anteiso-C17) + L-serine → CMP + H+ + Phosphatidylserine (14-methyl-hexadecanoyl, anteiso-C17)  (cytoplasm)

81. anteisoheptadecanoyl-phosphatidylserine decarboxylase, EC 4.1.1.65
   H+ + Phosphatidylserine (14-methyl-hexadecanoyl, anteiso-C17) → CO2 + Phosphatidylethanolamine (14-methyl-hexadecanoyl, anteiso-C17)  (cytoplasm)

82. isotetradecanoyl-glycerol-3-phosphate O-acyltransferase, EC 2.3.1.15
   Glycerol 3-phosphate + H+ + fa1coa,Iso-C14:0 CoA Isotetradecanoyl-CoA → 1-isotetradecanoyl-sn-glycerol 3-phosphate (12-methyl-tridecanoyl, iso-C14) + CoA  (cytoplasm)
   Genes: ERR1203953.contigs.RAST.CDS.1271 and ERR1203953.contigs.RAST.CDS.1129

83. isotetradecanoyl-1-acylglycerol-3-phosphate O-acyltransferase, EC 2.3.1.51
   1-isotetradecanoyl-sn-glycerol 3-phosphate (12-methyl-tridecanoyl, iso-C14) + fa1coa,Iso-C14:0 CoA Isotetradecanoyl-CoA → CoA + H+ + 1,2-diisotetradecanoyl-sn-glycerol 3-phosphate (12-methyl-tridecanoyl, iso-C14)  (cytoplasm)
   Genes: ERR1203953.contigs.RAST.CDS.2027

84. isotetradecanoyl-phosphatidate cytidylyltransferase, EC 2.7.7.41
   CTP + H+ + 1,2-diisotetradecanoyl-sn-glycerol 3-phosphate (12-methyl-tridecanoyl, iso-C14) → CDP-1,2-diisotetradecanoylglycerol (12-methyl-tridecanoyl, iso-C14) + Diphosphate  (cytoplasm)
   Genes: ERR1203953.contigs.RAST.CDS.466

85. isotetradecanoyl-CDPdiacylglycerolsn-glycerol-3-phosphate 3-phosphatidyltransferase, EC 2.7.8.5
   CDP-1,2-diisotetradecanoylglycerol (12-methyl-tridecanoyl, iso-C14) + Glycerol 3-phosphate → CMP + H+ + Phosphatidylglycerophosphate (12-methyltridecanoyl, iso-C14)  (cytoplasm)
   Genes: ERR1203953.contigs.RAST.CDS.2520

86. isotetradecanoyl-Phosphatidylglycerophosphate phosphohydrolase, EC 3.1.3.27
   H2O + Phosphatidylglycerophosphate (12-methyltridecanoyl, iso-C14) → Phosphatidylglycerol (12-methyltridecanoyl, iso-C14) + phosphate  (cytoplasm)
   Genes: ERR1203953.contigs.RAST.CDS.654

87. isopentadecanoyl-glycerol-3-phosphate O-acyltransferase, EC 2.3.1.15
   Glycerol 3-phosphate + H+ + fa3coa,Iso-C15:0 CoA Isopentadecanoyl-CoA → 1-isopentadecanoyl-sn-glycerol 3-phosphate (13-methyl-tetradecanoyl, iso-C15) + CoA  (cytoplasm)
   Genes: ERR1203953.contigs.RAST.CDS.1271 and ERR1203953.contigs.RAST.CDS.1129

88. isopentadecanoyl-1-acylglycerol-3-phosphate O-acyltransferase, EC 2.3.1.51
   1-isopentadecanoyl-sn-glycerol 3-phosphate (13-methyl-tetradecanoyl, iso-C15) + fa3coa,Iso-C15:0 CoA Isopentadecanoyl-CoA → CoA + H+ + 1,2-diisopentadecanoyl-sn-glycerol 3-phosphate (13-methyl-tetradecanoyl, iso-C15)  (cytoplasm)
   Genes: ERR1203953.contigs.RAST.CDS.2027

89. isopentadecanoyl-phosphatidate cytidylyltransferase, EC 2.7.7.41
   CTP + H+ + 1,2-diisopentadecanoyl-sn-glycerol 3-phosphate (13-methyl-tetradecanoyl, iso-C15) → CDP-1,2-diisopentadecanoylglycerol (13-methyl-tetradecanoyl, iso-C15) + Diphosphate  (cytoplasm)
   Genes: ERR1203953.contigs.RAST.CDS.466

90. isopentadecanoyl-CDPdiacylglycerolsn-glycerol-3-phosphate 3-phosphatidyltransferase, EC 2.7.8.5
   CDP-1,2-diisopentadecanoylglycerol (13-methyl-tetradecanoyl, iso-C15) + Glycerol 3-phosphate → CMP + H+ + Phosphatidylglycerophosphate (13-methyltetradecanoyl, iso-C15)  (cytoplasm)
   Genes: ERR1203953.contigs.RAST.CDS.2520

91. isopentadecanoyl-Phosphatidylglycerophosphate phosphohydrolase, EC 3.1.3.27
   H2O + Phosphatidylglycerophosphate (13-methyltetradecanoyl, iso-C15) → Phosphatidylglycerol (13-methyltetradecanoyl, iso-C15) + phosphate  (cytoplasm)
   Genes: ERR1203953.contigs.RAST.CDS.654

92. isohexadecanoyl-glycerol-3-phosphate O-acyltransferase, EC 2.3.1.15
   Glycerol 3-phosphate + H+ + fa6coa,Iso-C16:0 CoA Isohexadecanoyl-CoA → 1-isohexadecanoyl-sn-glycerol 3-phosphate (14-methyl-pentadecanoyl, iso-C16) + CoA  (cytoplasm)
   Genes: ERR1203953.contigs.RAST.CDS.1271 and ERR1203953.contigs.RAST.CDS.1129

93. isohexadecanoyl-1-acylglycerol-3-phosphate O-acyltransferase, EC 2.3.1.51
   1-isohexadecanoyl-sn-glycerol 3-phosphate (14-methyl-pentadecanoyl, iso-C16) + fa6coa,Iso-C16:0 CoA Isohexadecanoyl-CoA → CoA + H+ + 1,2-diisohexadecanoyl-sn-glycerol 3-phosphate (14-methyl-pentadecanoyl, iso-C16)  (cytoplasm)
   Genes: ERR1203953.contigs.RAST.CDS.2027

94. isohexadecanoyl-phosphatidate cytidylyltransferase, EC 2.7.7.41
   CTP + H+ + 1,2-diisohexadecanoyl-sn-glycerol 3-phosphate (14-methyl-pentadecanoyl, iso-C16) → CDP-1,2-diisohexadecanoylglycerol (14-methyl-pentadecanoyl, iso-C16) + Diphosphate  (cytoplasm)
   Genes: ERR1203953.contigs.RAST.CDS.466

95. isohexadecanoyl-CDPdiacylglycerolsn-glycerol-3-phosphate 3-phosphatidyltransferase, EC 2.7.8.5
   CDP-1,2-diisohexadecanoylglycerol (14-methyl-pentadecanoyl, iso-C16) + Glycerol 3-phosphate → CMP + H+ + Phosphatidylglycerophosphate (14-methylpentadecanoyl, iso-C16)  (cytoplasm)
   Genes: ERR1203953.contigs.RAST.CDS.2520

96. isohexadecanoyl-Phosphatidylglycerophosphate phosphohydrolase, EC 3.1.3.27
   H2O + Phosphatidylglycerophosphate (14-methylpentadecanoyl, iso-C16) → Phosphatidylglycerol (14-methylpentadecanoyl, iso-C16) + phosphate  (cytoplasm)
   Genes: ERR1203953.contigs.RAST.CDS.654

97. isoheptadecanoyl-glycerol-3-phosphate O-acyltransferase, EC 2.3.1.15
   Glycerol 3-phosphate + fa11coa, Iso-C17:0 CoA Isoheptadecanoyl-CoA → 1-isoheptadecanoyl-sn-glycerol 3-phosphate (15-methyl-hexadecanoyl, iso-C17) + CoA  (cytoplasm)
   Genes: ERR1203953.contigs.RAST.CDS.1129 and ERR1203953.contigs.RAST.CDS.1271

98. isoheptadecanoyl-1-acylglycerol-3-phosphate O-acyltransferase, EC 2.3.1.51
   1-isoheptadecanoyl-sn-glycerol 3-phosphate (15-methyl-hexadecanoyl, iso-C17) + fa11coa, Iso-C17:0 CoA Isoheptadecanoyl-CoA → CoA + 1,2-diisoheptadecanoyl-sn-glycerol 3-phosphate (15-methyl-hexadecanoyl, iso-C17)  (cytoplasm)
   Genes: ERR1203953.contigs.RAST.CDS.2027

99. isoheptadecanoyl-phosphatidate cytidylyltransferase, EC 2.7.7.41
   CTP + H+ + 1,2-diisoheptadecanoyl-sn-glycerol 3-phosphate (15-methyl-hexadecanoyl, iso-C17) → CDP-1,2-diisoheptadecanoylglycerol (15-methyl-hexadecanoyl, iso-C17) + Diphosphate  (cytoplasm)
   Genes: ERR1203953.contigs.RAST.CDS.466

100. isoheptadecanoyl-CDPdiacylglycerolsn-glycerol-3-phosphate 3-phosphatidyltransferase, EC 2.7.8.5
   CDP-1,2-diisoheptadecanoylglycerol (15-methyl-hexadecanoyl, iso-C17) + Glycerol 3-phosphate → CMP + H+ + Phosphatidylglycerophosphate (15-methyl-hexadecanoyl, iso-C17)  (cytoplasm)
   Genes: ERR1203953.contigs.RAST.CDS.2520

101. isoheptadecanoyl-Phosphatidylglycerophosphate phosphohydrolase, EC 3.1.3.27
   H2O + Phosphatidylglycerophosphate (15-methyl-hexadecanoyl, iso-C17) → Phosphatidylglycerol (15-methyl-hexadecanoyl, iso-C17) + phosphate  (cytoplasm)
   Genes: ERR1203953.contigs.RAST.CDS.654

102. isoheptadecanoyl-CDPdiacylglycerol-serine O-phosphatidyltransferase, EC 2.7.8.8
   CDP-1,2-diisoheptadecanoylglycerol (15-methyl-hexadecanoyl, iso-C17) + L-serine → CMP + H+ + Phosphatidylserine (15-methyl-hexadecanoyl, iso-C17)  (cytoplasm)

103. isoheptadecanoyl-phosphatidylserine decarboxylase, EC 4.1.1.65
   H+ + Phosphatidylserine (15-methyl-hexadecanoyl, iso-C17) → CO2 + Phosphatidylethanolamine (15-methyl-hexadecanoyl, iso-C17)  (cytoplasm)

104. glycerol-3-phosphate cytidylyltransferase, EC 2.7.7.39
   CTP + Glycerol 3-phosphate + H+ → CDPglycerol + Diphosphate  (cytoplasm)

105. Glycerol-3-Phosphate Dehydrogenase (NAD), EC 1.1.1.94
   Glycerol 3-phosphate + NAD+ ⇌ Dihydroxyacetone phosphate + H+ + NADH  (cytoplasm)
   Genes: ERR1203953.contigs.RAST.CDS.2724

106. glycerol-3-phosphate dehydrogenase (NADP), EC 1.1.1.94
   Glycerol 3-phosphate + NADP+ → Dihydroxyacetone phosphate + H+ + NADPH  (cytoplasm)
   Genes: ERR1203953.contigs.RAST.CDS.2724

107. diacylglycerol kinase (n-C12:0), EC 2.7.1.107
   1,2-Diacyl-sn-glycerol (didodecanoyl, n-C12:0) + ATP → ADP + H+ + 1,2-didodecanoyl-sn-glycerol 3-phosphate  (cytoplasm)
   Genes: ERR1203953.contigs.RAST.CDS.1414

108. diacylglycerol kinase (n-C14:0), EC 2.7.1.107
   1,2-Diacyl-sn-glycerol (ditetradecanoyl, n-C14:0) + ATP → ADP + H+ + 1,2-ditetradecanoyl-sn-glycerol 3-phosphate  (cytoplasm)
   Genes: ERR1203953.contigs.RAST.CDS.1414

109. diacylglycerol kinase (n-C14:1), EC 2.7.1.107
   1,2-Diacyl-sn-glycerol (ditetradec-7-enoyl, n-C14:1) + ATP → ADP + H+ + 1,2-ditetradec-7-enoyl-sn-glycerol 3-phosphate  (cytoplasm)
   Genes: ERR1203953.contigs.RAST.CDS.1414

110. diacylglycerol kinase (n-C16:0), EC 2.7.1.107
   1,2-Diacyl-sn-glycerol (dihexadecanoyl, n-C16:0) + ATP → ADP + H+ + 1,2-dihexadecanoyl-sn-glycerol 3-phosphate  (cytoplasm)
   Genes: ERR1203953.contigs.RAST.CDS.1414

111. diacylglycerol kinase (n-C16:1), EC 2.7.1.107
   1,2-Diacyl-sn-glycerol (dihexadec-9-enoyl, n-C16:1) + ATP → ADP + H+ + 1,2-dihexadec-9-enoyl-sn-glycerol 3-phosphate  (cytoplasm)
   Genes: ERR1203953.contigs.RAST.CDS.1414

112. diacylglycerol kinase (n-C18:0), EC 2.7.1.107
   1,2-Diacyl-sn-glycerol (dioctadecanoyl, n-C18:0) + ATP → ADP + H+ + 1,2-dioctadecanoyl-sn-glycerol 3-phosphate  (cytoplasm)
   Genes: ERR1203953.contigs.RAST.CDS.1414

113. diacylglycerol kinase (n-C18:1), EC 2.7.1.107
   1,2-Diacyl-sn-glycerol (dioctadec-11-enoyl, n-C18:1) + ATP → ADP + H+ + 1,2-dioctadec-11-enoyl-sn-glycerol 3-phosphate  (cytoplasm)
   Genes: ERR1203953.contigs.RAST.CDS.1414

114. Glycerophosphodiester Phosphodiesterase (Glycerophosphocholine), EC 3.1.4.2, 3.1.4.46
   sn-Glycero-3-phosphocholine + H2O → Choline + Glycerol 3-phosphate + H+  (cytoplasm)
   Genes: ERR1203953.contigs.RAST.CDS.657

115. anteisoheptadecanoyl-Diacylglycerol kinase, EC 2.7.1.107
   1,2-Dianteisoheptadecanoyl-sn-glycerol + ATP → ADP + H+ + 1,2-dianteisoheptadecanoyl-sn-glycerol 3-phosphate (14-methyl-hexadecanoyl, anteiso-C17)  (cytoplasm)
   Genes: ERR1203953.contigs.RAST.CDS.1414

116. anteisopentadecanoyl-Diacylglycerol kinase, EC 2.7.1.107
   1,2-Dianteisopentadecanoyl-sn-glycerol + ATP → ADP + H+ + 1,2-dianteisopentadecanoyl-sn-glycerol 3-phosphate (12-methyl-tetradecanoyl, anteiso-C15)  (cytoplasm)
   Genes: ERR1203953.contigs.RAST.CDS.1414

117. isoheptadecanoyl-Diacylglycerol kinase, EC 2.7.1.107
   1,2-Diisoheptadecanoyl-sn-glycerol + ATP → ADP + H+ + 1,2-diisoheptadecanoyl-sn-glycerol 3-phosphate (15-methyl-hexadecanoyl, iso-C17)  (cytoplasm)
   Genes: ERR1203953.contigs.RAST.CDS.1414

118. isohexadecanoyl-Diacylglycerol kinase, EC 2.7.1.107
   1,2-Diisohexadecanoyl-sn-glycerol + ATP → ADP + H+ + 1,2-diisohexadecanoyl-sn-glycerol 3-phosphate (14-methyl-pentadecanoyl, iso-C16)  (cytoplasm)
   Genes: ERR1203953.contigs.RAST.CDS.1414

119. isopentadecanoyl-Diacylglycerol kinase, EC 2.7.1.107
   1,2-Diisopentadecanoyl-sn-glycerol + ATP → ADP + H+ + 1,2-diisopentadecanoyl-sn-glycerol 3-phosphate (13-methyl-tetradecanoyl, iso-C15)  (cytoplasm)
   Genes: ERR1203953.contigs.RAST.CDS.1414

120. isotetradecanoyl-Diacylglycerol kinase, EC 2.7.1.107
   1,2-Diisotetradecanoyl-sn-glycerol + ATP → ADP + H+ + 1,2-diisotetradecanoyl-sn-glycerol 3-phosphate (12-methyl-tridecanoyl, iso-C14)  (cytoplasm)
   Genes: ERR1203953.contigs.RAST.CDS.1414

121. Lysophospholipase L1 (2-acylglycerophosphoethanolamine, n-C12:0), EC 3.1.1.5
   1-Acyl-sn-glycero-3-phosphoethanolamine (n-C12:0) + H2O → laurate + sn-Glycero-3-phosphoethanolamine + H+  (cytoplasm)
   Genes: ERR1203953.contigs.RAST.CDS.1462

122. Glycerophosphodiester phosphodiesterase (Glycerophosphoethanolamine), EC 3.1.4.46
   sn-Glycero-3-phosphoethanolamine + H2O → Ethanolamine + Glycerol 3-phosphate + H+  (cytoplasm)
   Genes: ERR1203953.contigs.RAST.CDS.657

123. Lysophospholipase L1 (2-acylglycerophosphoethanolamine, n-C14:0), EC 3.1.1.5
   1-Acyl-sn-glycero-3-phosphoethanolamine (n-C14:0) + H2O → sn-Glycero-3-phosphoethanolamine + H+ + tetradecanoate (n-C14:0)  (cytoplasm)
   Genes: ERR1203953.contigs.RAST.CDS.1462

124. Lysophospholipase L1 (2-acylglycerophosphoethanolamine, n-C14:1), EC 3.1.1.5
   1-Acyl-sn-glycero-3-phosphoethanolamine (n-C14:1) + H2O → sn-Glycero-3-phosphoethanolamine + H+ + tetradecenoate (n-C14:1)  (cytoplasm)
   Genes: ERR1203953.contigs.RAST.CDS.1462

125. Lysophospholipase L1 (2-acylglycerophosphoethanolamine, n-C16:0), EC 3.1.1.5
   1-Acyl-sn-glycero-3-phosphoethanolamine (n-C16:0) + H2O → sn-Glycero-3-phosphoethanolamine + H+ + Hexadecanoate (n-C16:0)  (cytoplasm)
   Genes: ERR1203953.contigs.RAST.CDS.1462

126. Lysophospholipase L1 (2-acylglycerophosphoethanolamine, n-C16:1), EC 3.1.1.5
   1-Acyl-sn-glycero-3-phosphoethanolamine (n-C16:1) + H2O → sn-Glycero-3-phosphoethanolamine + H+ + Hexadecenoate (n-C16:1)  (cytoplasm)
   Genes: ERR1203953.contigs.RAST.CDS.1462

127. Lysophospholipase L1 (2-acylglycerophosphoethanolamine, n-C18:0), EC 3.1.1.5
   1-Acyl-sn-glycero-3-phosphoethanolamine (n-C18:0) + H2O → sn-Glycero-3-phosphoethanolamine + H+ + octadecanoate (n-C18:0)  (cytoplasm)
   Genes: ERR1203953.contigs.RAST.CDS.1462

128. Lysophospholipase L1 (2-acylglycerophosphoethanolamine, n-C18:1), EC 3.1.1.5
   1-Acyl-sn-glycero-3-phosphoethanolamine (n-C18:1) + H2O → sn-Glycero-3-phosphoethanolamine + H+ + octadecenoate (n-C18:1)  (cytoplasm)
   Genes: ERR1203953.contigs.RAST.CDS.1462

129. Lysophospholipase L1 (2-acylglycerophosphoglycerol, n-C12:0), EC 3.1.1.5
   1-Acyl-sn-glycero-3-phosphoglycerol (n-C12:0) + H2O → laurate + Glycerophosphoglycerol + H+  (cytoplasm)
   Genes: ERR1203953.contigs.RAST.CDS.1462

130. Glycerophosphodiester phosphodiesterase (Glycerophosphoglycerol), EC 3.1.4.46
   Glycerophosphoglycerol + H2O → Glycerol 3-phosphate + Glycerol + H+  (cytoplasm)
   Genes: ERR1203953.contigs.RAST.CDS.657

131. Lysophospholipase L1 (2-acylglycerophosphoglycerol, n-C14:0), EC 3.1.1.5
   1-Acyl-sn-glycero-3-phosphoglycerol (n-C14:0) + H2O → Glycerophosphoglycerol + H+ + tetradecanoate (n-C14:0)  (cytoplasm)
   Genes: ERR1203953.contigs.RAST.CDS.1462

132. Lysophospholipase L1 (2-acylglycerophosphoglycerol, n-C14:1), EC 3.1.1.5
   1-Acyl-sn-glycero-3-phosphoglycerol (n-C14:1) + H2O → Glycerophosphoglycerol + H+ + tetradecenoate (n-C14:1)  (cytoplasm)
   Genes: ERR1203953.contigs.RAST.CDS.1462

133. Lysophospholipase L1 (2-acylglycerophosphoglycerol, n-C16:0), EC 3.1.1.5
   1-Acyl-sn-glycero-3-phosphoglycerol (n-C16:0) + H2O → Glycerophosphoglycerol + H+ + Hexadecanoate (n-C16:0)  (cytoplasm)
   Genes: ERR1203953.contigs.RAST.CDS.1462

134. Lysophospholipase L1 (2-acylglycerophosphoglycerol, n-C16:1), EC 3.1.1.5
   1-Acyl-sn-glycero-3-phosphoglycerol (n-C16:1) + H2O → Glycerophosphoglycerol + H+ + Hexadecenoate (n-C16:1)  (cytoplasm)
   Genes: ERR1203953.contigs.RAST.CDS.1462

135. Lysophospholipase L1 (2-acylglycerophosphoglycerol, n-C18:0), EC 3.1.1.5
   1-Acyl-sn-glycero-3-phosphoglycerol (n-C18:0) + H2O → Glycerophosphoglycerol + H+ + octadecanoate (n-C18:0)  (cytoplasm)
   Genes: ERR1203953.contigs.RAST.CDS.1462

136. Lysophospholipase L1 (2-acylglycerophosphoglycerol, n-C18:1), EC 3.1.1.5
   1-Acyl-sn-glycero-3-phosphoglycerol (n-C18:1) + H2O → Glycerophosphoglycerol + H+ + octadecenoate (n-C18:1)  (cytoplasm)
   Genes: ERR1203953.contigs.RAST.CDS.1462

137. Lysophospholipase L2 (2-acylglycerophosphotidate, n-C12:0), EC 3.1.1.5
   2-dodecanoyl-sn-glycerol 3-phosphate + H2O → laurate + Glycerol 3-phosphate + 2 H+  (cytoplasm)
   Genes: ERR1203953.contigs.RAST.CDS.1462

138. Lysophospholipase L2 (2-acylglycerophosphotidate, n-C14:0), EC 3.1.1.5
   2-tetradecanoyl-sn-glycerol 3-phosphate + H2O → Glycerol 3-phosphate + 2 H+ + tetradecanoate (n-C14:0)  (cytoplasm)
   Genes: ERR1203953.contigs.RAST.CDS.1462

139. Lysophospholipase L2 (2-acylglycerophosphotidate, n-C14:1), EC 3.1.1.5
   2-tetradec-7-enoyl-sn-glycerol 3-phosphate + H2O → Glycerol 3-phosphate + 2 H+ + tetradecenoate (n-C14:1)  (cytoplasm)
   Genes: ERR1203953.contigs.RAST.CDS.1462

140. Lysophospholipase L2 (2-acylglycerophosphotidate, n-C16:0), EC 3.1.1.5
   2-hexadecanoyl-sn-glycerol 3-phosphate + H2O → Glycerol 3-phosphate + 2 H+ + Hexadecanoate (n-C16:0)  (cytoplasm)
   Genes: ERR1203953.contigs.RAST.CDS.1462

141. Lysophospholipase L2 (2-acylglycerophosphotidate, n-C16:1), EC 3.1.1.5
   2-hexadec-9-enoyl-sn-glycerol 3-phosphate + H2O → Glycerol 3-phosphate + 2 H+ + Hexadecenoate (n-C16:1)  (cytoplasm)
   Genes: ERR1203953.contigs.RAST.CDS.1462

142. Lysophospholipase L2 (2-acylglycerophosphotidate, n-C18:0), EC 3.1.1.5
   2-octadecanoyl-sn-glycerol 3-phosphate + H2O → Glycerol 3-phosphate + 2 H+ + octadecanoate (n-C18:0)  (cytoplasm)
   Genes: ERR1203953.contigs.RAST.CDS.1462

143. Lysophospholipase L2 (2-acylglycerophosphotidate, n-C18:1), EC 3.1.1.5
   2-octadec-11-enoyl-sn-glycerol 3-phosphate + H2O → Glycerol 3-phosphate + 2 H+ + octadecenoate (n-C18:1)  (cytoplasm)
   Genes: ERR1203953.contigs.RAST.CDS.1462

144. Lysophospholipase L2 (2-acylglycerophosphoethanolamine, n-C12:0), EC 3.1.1.5
   2-Acyl-sn-glycero-3-phosphoethanolamine (n-C12:0) + H2O → laurate + sn-Glycero-3-phosphoethanolamine + H+  (cytoplasm)
   Genes: ERR1203953.contigs.RAST.CDS.1462

145. Lysophospholipase L2 (2-acylglycerophosphoethanolamine, n-C14:0), EC 3.1.1.5
   2-Acyl-sn-glycero-3-phosphoethanolamine (n-C14:0) + H2O → sn-Glycero-3-phosphoethanolamine + H+ + tetradecanoate (n-C14:0)  (cytoplasm)
   Genes: ERR1203953.contigs.RAST.CDS.1462

146. Lysophospholipase L2 (2-acylglycerophosphoethanolamine, n-C14:1), EC 3.1.1.5
   2-Acyl-sn-glycero-3-phosphoethanolamine (n-C14:1) + H2O → sn-Glycero-3-phosphoethanolamine + H+ + tetradecenoate (n-C14:1)  (cytoplasm)
   Genes: ERR1203953.contigs.RAST.CDS.1462

147. Lysophospholipase L2 (2-acylglycerophosphoethanolamine, n-C16:0), EC 3.1.1.5
   2-Acyl-sn-glycero-3-phosphoethanolamine (n-C16:0) + H2O → sn-Glycero-3-phosphoethanolamine + H+ + Hexadecanoate (n-C16:0)  (cytoplasm)
   Genes: ERR1203953.contigs.RAST.CDS.1462

148. Lysophospholipase L2 (2-acylglycerophosphoethanolamine, n-C16:1), EC 3.1.1.5
   2-Acyl-sn-glycero-3-phosphoethanolamine (n-C16:1) + H2O → sn-Glycero-3-phosphoethanolamine + H+ + Hexadecenoate (n-C16:1)  (cytoplasm)
   Genes: ERR1203953.contigs.RAST.CDS.1462

149. Lysophospholipase L2 (2-acylglycerophosphoethanolamine, n-C18:0), EC 3.1.1.5
   2-Acyl-sn-glycero-3-phosphoethanolamine (n-C18:0) + H2O → sn-Glycero-3-phosphoethanolamine + H+ + octadecanoate (n-C18:0)  (cytoplasm)
   Genes: ERR1203953.contigs.RAST.CDS.1462

150. Lysophospholipase L2 (2-acylglycerophosphoethanolamine, n-C18:1), EC 3.1.1.5
   2-Acyl-sn-glycero-3-phosphoethanolamine (n-C18:1) + H2O → sn-Glycero-3-phosphoethanolamine + H+ + octadecenoate (n-C18:1)  (cytoplasm)
   Genes: ERR1203953.contigs.RAST.CDS.1462

151. Lysophospholipase L2 (2-acylglycerophosphoglycerol, n-C12:0), EC 3.1.1.5
   2-Acyl-sn-glycero-3-phosphoglycerol (n-C12:0) + H2O → laurate + Glycerophosphoglycerol + H+  (cytoplasm)
   Genes: ERR1203953.contigs.RAST.CDS.1462

152. Lysophospholipase L2 (2-acylglycerophosphoglycerol, n-C14:0), EC 3.1.1.5
   2-Acyl-sn-glycero-3-phosphoglycerol (n-C14:0) + H2O → Glycerophosphoglycerol + H+ + tetradecanoate (n-C14:0)  (cytoplasm)
   Genes: ERR1203953.contigs.RAST.CDS.1462

153. Lysophospholipase L2 (2-acylglycerophosphoglycerol, n-C14:1), EC 3.1.1.5
   2-Acyl-sn-glycero-3-phosphoglycerol (n-C14:1) + H2O → Glycerophosphoglycerol + H+ + tetradecenoate (n-C14:1)  (cytoplasm)
   Genes: ERR1203953.contigs.RAST.CDS.1462

154. Lysophospholipase L2 (2-acylglycerophosphoglycerol, n-C16:0), EC 3.1.1.5
   2-Acyl-sn-glycero-3-phosphoglycerol (n-C16:0) + H2O → Glycerophosphoglycerol + H+ + Hexadecanoate (n-C16:0)  (cytoplasm)
   Genes: ERR1203953.contigs.RAST.CDS.1462

155. Lysophospholipase L2 (2-acylglycerophosphoglycerol, n-C16:1), EC 3.1.1.5
   2-Acyl-sn-glycero-3-phosphoglycerol (n-C16:1) + H2O → Glycerophosphoglycerol + H+ + Hexadecenoate (n-C16:1)  (cytoplasm)
   Genes: ERR1203953.contigs.RAST.CDS.1462

156. Lysophospholipase L2 (2-acylglycerophosphoglycerol, n-C18:0), EC 3.1.1.5
   2-Acyl-sn-glycero-3-phosphoglycerol (n-C18:0) + H2O → Glycerophosphoglycerol + H+ + octadecanoate (n-C18:0)  (cytoplasm)
   Genes: ERR1203953.contigs.RAST.CDS.1462

157. Lysophospholipase L2 (2-acylglycerophosphoglycerol, n-C18:1), EC 3.1.1.5
   2-Acyl-sn-glycero-3-phosphoglycerol (n-C18:1) + H2O → Glycerophosphoglycerol + H+ + octadecenoate (n-C18:1)  (cytoplasm)
   Genes: ERR1203953.contigs.RAST.CDS.1462